Organism: Miscanthus sinensis
Source: MapMan bin assignment (PLAZA 5.0)

Genes assigned to this bin (2):
- Misin04G272200
- Misin03G258000

MapMan bin: DNA damage response > interstrand crosslink (ICL) repair > dsDNA helicase (FANCJ)
Identifier: 14.8.2
Parent bin: DNA damage response > interstrand crosslink (ICL) repair
